Valine, leucine and isoleucine degradation - Pyricularia pennisetigena
KEGG pathway ppei00280
Organism: Pyricularia pennisetigena (Eukaryotes > Fungi > Ascomycetes > Sordariomycetes)
Genes are placed on KEGG's reference pathway by orthology. The organism may not use every step.
Class: Metabolism > Amino acid metabolism

Leucine degradation, leucine => acetoacetate + acetyl-CoA (module M00036, partly present):
1) L-Leucine <=> 4-Methyl-2-oxopentanoate. L-Leucine + 2-Oxoglutarate <=> 4-Methyl-2-oxopentanoate + L-Glutamate (R01090, EC 2.6.1.42). Catalysed by branched-chain amino acid aminotransferase: PpBr36_07081, PpBr36_08197, PpBr36_10520.
2) 4-Methyl-2-oxopentanoate + Enzyme N6-(lipoyl)lysine => [Dihydrolipoyllysine-residue (2-methylpropanoyl)transferase] S-(3-methylbutanoyl)dihydrolipoyllysine. 4-Methyl-2-oxopentanoate + Thiamin diphosphate <=> 3-Methyl-1-hydroxybutyl-ThPP + CO2 (R07601, EC 1.2.4.4). Catalysed by 2-oxoisovalerate dehydrogenase E1 component subunit alpha: PpBr36_04299. Then: 3-Methyl-1-hydroxybutyl-ThPP + Enzyme N6-(lipoyl)lysine <=> [Dihydrolipoyllysine-residue (2-methylpropanoyl)transferase] S-(3-methylbutanoyl)dihydrolipoyllysine + Thiamin diphosphate (R07602, EC 1.2.4.4). Catalysed by 2-oxoisovalerate dehydrogenase E1 component subunit alpha: PpBr36_04299.
3) [Dihydrolipoyllysine-residue (2-methylpropanoyl)transferase] S-(3-methylbutanoyl)dihydrolipoyllysine => 3-Methylbutanoyl-CoA + Enzyme N6-(dihydrolipoyl)lysine. 3-Methylbutanoyl-CoA + Enzyme N6-(dihydrolipoyl)lysine <=> CoA + [Dihydrolipoyllysine-residue (2-methylpropanoyl)transferase] S-(3-methylbutanoyl)dihydrolipoyllysine (R04097, EC 2.3.1.168). Catalysed by 2-oxoisovalerate dehydrogenase E2 component (dihydrolipoyl transacylase): PpBr36_00235.
4) Enzyme N6-(dihydrolipoyl)lysine => Enzyme N6-(lipoyl)lysine. Reaction R07618. No gene is listed for this step.
5) From the product of step 3: 3-Methylbutanoyl-CoA => 3-Methylcrotonyl-CoA. 3-Methylbutanoyl-CoA + FAD <=> 3-Methylcrotonyl-CoA + FADH2 (R04095, EC 1.3.8.4, 1.3.8.7). Catalysed by acyl-CoA dehydrogenase: PpBr36_05570; isovaleryl-CoA dehydrogenase: PpBr36_09888.
6) 3-Methylcrotonyl-CoA => 3-Methylglutaconyl-CoA. ATP + 3-Methylcrotonyl-CoA + HCO3- <=> ADP + Orthophosphate + 3-Methylglutaconyl-CoA (R04138, EC 6.4.1.4). Catalysed by 3-methylcrotonyl-CoA carboxylase alpha subunit: PpBr36_09648; 3-methylcrotonyl-CoA carboxylase beta subunit: PpBr36_09889.
7) 3-Methylglutaconyl-CoA <=> (S)-3-Hydroxy-3-methylglutaryl-CoA. (S)-3-Hydroxy-3-methylglutaryl-CoA <=> 3-Methylglutaconyl-CoA + H2O (R02085, EC 4.2.1.18). Catalysed by methylglutaconyl-CoA hydratase: PpBr36_06477.
8) (S)-3-Hydroxy-3-methylglutaryl-CoA => Acetoacetate. (S)-3-Hydroxy-3-methylglutaryl-CoA <=> Acetyl-CoA + Acetoacetate (R01360, EC 4.1.3.4). Catalysed by hydroxymethylglutaryl-CoA lyase: PpBr36_07508.

Further reactions:
3-Methyl-2-oxobutanoic acid + Thiamin diphosphate => 2-Methyl-1-hydroxypropyl-ThPP. 3-Methyl-2-oxobutanoic acid + Thiamin diphosphate <=> 2-Methyl-1-hydroxypropyl-ThPP + CO2 (R07599, EC 1.2.4.4). Catalysed by 2-oxoisovalerate dehydrogenase E1 component subunit alpha: PpBr36_04299.
2-Methyl-1-hydroxypropyl-ThPP + Enzyme N6-(lipoyl)lysine <=> [Dihydrolipoyllysine-residue (2-methylpropanoyl)transferase] S-(2-methylpropanoyl)dihydrolipoyllysine + Thiamin diphosphate (R07600, EC 1.2.4.4). Catalysed by 2-oxoisovalerate dehydrogenase E1 component subunit alpha: PpBr36_04299.
(S)-3-Methyl-2-oxopentanoic acid + Thiamin diphosphate => 2-Methyl-1-hydroxybutyl-ThPP. (S)-3-Methyl-2-oxopentanoic acid + Thiamin diphosphate <=> 2-Methyl-1-hydroxybutyl-ThPP + CO2 (R07603, EC 1.2.4.4). Catalysed by 2-oxoisovalerate dehydrogenase E1 component subunit alpha: PpBr36_04299.
Enzyme N6-(lipoyl)lysine + 2-Methyl-1-hydroxybutyl-ThPP => [Dihydrolipoyllysine-residue (2-methylpropanoyl)transferase] S-(2-methylbutanoyl)dihydrolipoyllysine + Thiamin diphosphate. 2-Methyl-1-hydroxybutyl-ThPP + Enzyme N6-(lipoyl)lysine <=> [Dihydrolipoyllysine-residue (2-methylpropanoyl)transferase] S-(2-methylbutanoyl)dihydrolipoyllysine + Thiamin diphosphate (R07604, EC 1.2.4.4). Catalysed by 2-oxoisovalerate dehydrogenase E1 component subunit alpha: PpBr36_04299.
[Dihydrolipoyllysine-residue (2-methylpropanoyl)transferase] S-(2-methylbutanoyl)dihydrolipoyllysine => (S)-2-Methylbutanoyl-CoA + Enzyme N6-(dihydrolipoyl)lysine. (S)-2-Methylbutanoyl-CoA + Enzyme N6-(dihydrolipoyl)lysine <=> CoA + [Dihydrolipoyllysine-residue (2-methylpropanoyl)transferase] S-(2-methylbutanoyl)dihydrolipoyllysine (R03174, EC 2.3.1.168). Catalysed by 2-oxoisovalerate dehydrogenase E2 component (dihydrolipoyl transacylase): PpBr36_00235.
(S)-2-Methylbutanoyl-CoA => 2-Methylbut-2-enoyl-CoA. (S)-2-Methylbutanoyl-CoA + Acceptor <=> 2-Methylbut-2-enoyl-CoA + Reduced acceptor (R03172, EC 1.3.8.5, 1.3.8.7). Catalysed by acyl-CoA dehydrogenase: PpBr36_05570; short-chain 2-methylacyl-CoA dehydrogenase: PpBr36_04932.
2-Methylbut-2-enoyl-CoA => (2S,3S)-3-Hydroxy-2-methylbutanoyl-CoA. (2S,3S)-3-Hydroxy-2-methylbutanoyl-CoA <=> 2-Methylbut-2-enoyl-CoA + H2O (R04204, EC 4.2.1.17). Catalysed by enoyl-CoA hydratase: PpBr36_00875.
2-Methylacetoacetyl-CoA => Propanoyl-CoA + Acetyl-CoA. Propanoyl-CoA + Acetyl-CoA <=> CoA + 2-Methylacetoacetyl-CoA (R00927, EC 2.3.1.16). Catalysed by acetyl-CoA acyltransferase 1: PpBr36_03142, PpBr36_04068, PpBr36_10166.
Acetyl-CoA <=> Acetoacetyl-CoA. 2 Acetyl-CoA <=> CoA + Acetoacetyl-CoA (R00238, EC 2.3.1.16, 2.3.1.9). Catalysed by acetyl-CoA C-acetyltransferase: PpBr36_05707; acetyl-CoA acyltransferase 1: PpBr36_03142, PpBr36_04068, PpBr36_10166.
Acetyl-CoA + Acetoacetyl-CoA => (S)-3-Hydroxy-3-methylglutaryl-CoA. (S)-3-Hydroxy-3-methylglutaryl-CoA + CoA <=> Acetyl-CoA + H2O + Acetoacetyl-CoA (R01978, EC 2.3.3.10). Catalysed by hydroxymethylglutaryl-CoA synthase: PpBr36_08115.
[Dihydrolipoyllysine-residue (2-methylpropanoyl)transferase] S-(2-methylpropanoyl)dihydrolipoyllysine => 2-Methylpropanoyl-CoA + Enzyme N6-(dihydrolipoyl)lysine. 2-Methylpropanoyl-CoA + Enzyme N6-(dihydrolipoyl)lysine <=> CoA + [Dihydrolipoyllysine-residue (2-methylpropanoyl)transferase] S-(2-methylpropanoyl)dihydrolipoyllysine (R02662, EC 2.3.1.168). Catalysed by 2-oxoisovalerate dehydrogenase E2 component (dihydrolipoyl transacylase): PpBr36_00235.
2-Methylpropanoyl-CoA => 2-Methylprop-2-enoyl-CoA. 2-Methylpropanoyl-CoA + Acceptor <=> 2-Methylprop-2-enoyl-CoA + Reduced acceptor (R02661, EC 1.3.8.5, 1.3.8.7). Catalysed by acyl-CoA dehydrogenase: PpBr36_05570; short-chain 2-methylacyl-CoA dehydrogenase: PpBr36_04932.
2-Methylprop-2-enoyl-CoA => (S)-3-Hydroxyisobutyryl-CoA. 2-Methylprop-2-enoyl-CoA + H2O <=> (S)-3-Hydroxyisobutyryl-CoA (R04224, EC 4.2.1.17). Catalysed by enoyl-CoA hydratase: PpBr36_00875.
(S)-3-Hydroxyisobutyryl-CoA => (S)-3-Hydroxyisobutyrate. (S)-3-Hydroxyisobutyryl-CoA + H2O <=> CoA + (S)-3-Hydroxyisobutyrate (R05064, EC 3.1.2.4). Catalysed by 3-hydroxyisobutyryl-CoA hydrolase: PpBr36_04489.
(S)-3-Hydroxyisobutyrate <=> (S)-Methylmalonate semialdehyde. (S)-3-Hydroxyisobutyrate + NAD+ <=> (S)-Methylmalonate semialdehyde + NADH + H+ (R05066, EC 1.1.1.31). Catalysed by 3-hydroxyisobutyrate dehydrogenase: PpBr36_09504; 3-hydroxyisobutyrate/3-hydroxypropionate dehydrogenase: PpBr36_01202.
(S)-Methylmalonate semialdehyde => Methylmalonate. (S)-Methylmalonate semialdehyde + NAD+ + H2O <=> Methylmalonate + NADH + H+ (R03869, EC 1.2.1.3). Catalysed by aldehyde dehydrogenase (NAD+): PpBr36_03388, PpBr36_04368, PpBr36_06149, PpBr36_08425.
Methylmalonate => (R)-Methylmalonyl-CoA. Methylmalonate + CoA + ATP <=> (R)-Methylmalonyl-CoA + AMP + Diphosphate (R03383, EC 6.2.1.-). Catalysed by malonyl-CoA/methylmalonyl-CoA synthetase: PpBr36_00313.
3-Methylcrotonyl-CoA <=> 3-Hydroxyisovaleryl-CoA. 3-Hydroxyisovaleryl-CoA <=> 3-Methylcrotonyl-CoA + H2O (R04137, EC 4.2.1.17). Catalysed by enoyl-CoA hydratase: PpBr36_00875.
Acetoacetate <=> Acetoacetyl-CoA. Succinyl-CoA + Acetoacetate <=> Succinate + Acetoacetyl-CoA (R00410, EC 2.8.3.5). Catalysed by 3-oxoacid CoA-transferase: PpBr36_08280.
Acetoacetate => Acetoacetyl-CoA. ATP + Acetoacetate + CoA <=> AMP + Diphosphate + Acetoacetyl-CoA (R01357, EC 6.2.1.16). Catalysed by acetoacetyl-CoA synthetase: PpBr36_03132, PpBr36_03573.
L-Valine <=> 3-Methyl-2-oxobutanoic acid. L-Valine + 2-Oxoglutarate <=> 3-Methyl-2-oxobutanoic acid + L-Glutamate (R01214, EC 2.6.1.42). Catalysed by branched-chain amino acid aminotransferase: PpBr36_07081, PpBr36_08197, PpBr36_10520.
2-Methyl-3-oxopropanoate => Propanoyl-CoA. 2-Methyl-3-oxopropanoate + CoA + NAD+ <=> Propanoyl-CoA + CO2 + NADH + H+ (R00922, EC 1.2.1.27). Catalysed by malonate-semialdehyde dehydrogenase (acetylating) / methylmalonate-semialdehyde dehydrogenase: PpBr36_01125.
L-Isoleucine => (S)-3-Methyl-2-oxopentanoic acid. L-Isoleucine + H2O + Oxygen <=> (S)-3-Methyl-2-oxopentanoic acid + Ammonia + Hydrogen peroxide (R02197, EC 1.4.3.2). Catalysed by L-amino-acid oxidase: PpBr36_00898, PpBr36_02533, PpBr36_07936.
L-Isoleucine <=> (S)-3-Methyl-2-oxopentanoic acid. L-Isoleucine + 2-Oxoglutarate <=> (S)-3-Methyl-2-oxopentanoic acid + L-Glutamate (R02199, EC 2.6.1.42). Catalysed by branched-chain amino acid aminotransferase: PpBr36_07081, PpBr36_08197, PpBr36_10520.
L-3-Aminoisobutanoate <=> (S)-Methylmalonate semialdehyde. L-3-Aminoisobutanoate + 2-Oxoglutarate <=> (S)-Methylmalonate semialdehyde + L-Glutamate (R04188, EC 2.6.1.22). Catalysed by 4-aminobutyrate aminotransferase / (S)-3-amino-2-methylpropionate transaminase: PpBr36_01176.
